Betaine biosynthesis via choline pathway in Mesorhizobium metallidurans STM 2683

Class: Amine and polyamine biosynthesis. Proteins placed by automatic annotation (unreviewed entries).

Sub-pathway: betaine from betaine aldehyde
Step 1 of 1: betaine-aldehyde dehydrogenase (EC 1.2.1.8); choline dehydrogenase (EC 1.1.99.1). Genes: betA (MESS2_140002, M5EJD3)
  betaine aldehyde + NAD(+) + H2O = glycine betaine + NADH + 2 H(+) [RHEA:15305]
  choline + A = betaine aldehyde + AH2 [RHEA:17433]
Step 1 of 1: betaine-aldehyde dehydrogenase (EC 1.2.1.8). Genes: betB (MESS2_140001, M5EKX9)
  betaine aldehyde + NAD(+) + H2O = glycine betaine + NADH + 2 H(+) [RHEA:15305]
  betaine aldehyde + NADP(+) + H2O = glycine betaine + NADPH + 2 H(+) [RHEA:30067]

Not placed at a step:
Other members. Genes: betI (MESS2_140005, M5EKH9)
